Oxidative phosphorylation in Mixia osmundae IAM 14324

Class: Energy metabolism. Proteins placed by automatic annotation (unreviewed entries).

Other members. Genes: Mo02661 (E5Q_02661, G7DZJ1), Mo03861 (E5Q_03861, G7E304), Mo06050 (E5Q_06050, G7E9N6)
